MapMan bin: Amino acid metabolism > biosynthesis > glutamate family > histidine
Species: Pisum sativum
Database: MapMan bin assignment (PLAZA 5.0)
Identifier: 4.1.1.2
Parent bin: Amino acid metabolism > biosynthesis > glutamate family
Child terms with annotated genes: Amino acid metabolism > biosynthesis > glutamate family > histidine > ribose-phosphate diphosphokinase (2); Amino acid metabolism > biosynthesis > glutamate family > histidine > ATP phosphoribosyl transferase (1); Amino acid metabolism > biosynthesis > glutamate family > histidine > bifunctional phosphoribosyl-ATP diphosphatase and phosphoribosyl-AMP cyclohydrolase (1); Amino acid metabolism > biosynthesis > glutamate family > histidine > phosphoribosyl-formimino-AICAR-phosphate isomerase (1); Amino acid metabolism > biosynthesis > glutamate family > histidine > imidazoleglycerol-phosphate synthase (1); Amino acid metabolism > biosynthesis > glutamate family > histidine > imidazoleglycerol-phosphate dehydratase (3); Amino acid metabolism > biosynthesis > glutamate family > histidine > histidinol-phosphate aminotransferase (1); Amino acid metabolism > biosynthesis > glutamate family > histidine > histidinol-phosphate phosphatase (1); Amino acid metabolism > biosynthesis > glutamate family > histidine > histidinol dehydrogenase (1)

Amino acid metabolism > biosynthesis > glutamate family > histidine > ribose-phosphate diphosphokinase (2):
Psat0s1853g0040, Psat2g094200

Amino acid metabolism > biosynthesis > glutamate family > histidine > ATP phosphoribosyl transferase (1):
Psat1g223400

Amino acid metabolism > biosynthesis > glutamate family > histidine > bifunctional phosphoribosyl-ATP diphosphatase and phosphoribosyl-AMP cyclohydrolase (1):
Psat3g092000

Amino acid metabolism > biosynthesis > glutamate family > histidine > phosphoribosyl-formimino-AICAR-phosphate isomerase (1):
- Psat1g201080

Amino acid metabolism > biosynthesis > glutamate family > histidine > imidazoleglycerol-phosphate synthase (1):
- Psat5g177120

Amino acid metabolism > biosynthesis > glutamate family > histidine > imidazoleglycerol-phosphate dehydratase (3):
Psat4g223320, Psat6g207600, Psat6g050360

Amino acid metabolism > biosynthesis > glutamate family > histidine > histidinol-phosphate aminotransferase (1):
- Psat1g098720

Amino acid metabolism > biosynthesis > glutamate family > histidine > histidinol-phosphate phosphatase (1):
Psat5g005400

Amino acid metabolism > biosynthesis > glutamate family > histidine > histidinol dehydrogenase (1):
- Psat1g166680
